# Lipid metabolism > glycerolipid biosynthesis > triacylglycerol > phospholipid:diacylglycerol acyltransferase activities > phospholipid:diacylglycerol acyltransferase (PDAT)

Organism: Erigeron canadensis
Source: MapMan bin assignment (PLAZA 5.0)

Genes assigned to this bin (4):
ECA234G0407, ECA234G1007, ECA238G3768, ECA247G2688

Identifier: 5.2.3.2.1
Parent bin: Lipid metabolism > glycerolipid biosynthesis > triacylglycerol > phospholipid:diacylglycerol acyltransferase activities
